One subsystem of EMBL GEMs Pisciglobus halotolerans DSM 27630, a genome-scale metabolic model of Pisciglobus halotolerans DSM 27630: 3 reactions and 5 genes.
The model file names no subsystems; reactions are grouped by the subsystem or pathway that their identifiers have in BiGG, VMH, KEGG or MetaCyc, so a group may be only a fragment of its pathway.

reaction | equation | compartment | EC | gene rule | PMID
Pyruvate carboxylase | ATP + Bicarbonate + Pyruvate => ADP + H+ + Oxaloacetate + Phosphate | cytosol | 6.4.1.1 | WP_047390227.1 or WP_092091486.1 or WP_092093834.1 | -
Pyruvate dehydrogenase (dihydrolipoamide dehydrogenase) reversible | NAD+ + Dihydrolipoamide => H+ + NADH + Lipoamide | cytosol | 1.8.1.4 | WP_092090739.1 or WP_092091482.1 | -
Oxoglutarate dehydrogenase (lipoamide) | 2-Oxoglutarate + H+ + Lipoamide <=> CO2 + S Succinyldihydrolipoamide | cytosol | 1.2.4.2 | - | -

Subsystem: TCA cycle